Predicted complex CRAT-ECHDC3-GTPBP3-RASL10B and others
Organism: Homo sapiens
Complex Portal accession: CPX-15262

Components:
CRAT (Carnitine O-acetyltransferase, UniProt P43155)
VAV2 (Guanine nucleotide exchange factor VAV2, UniProt P52735)
SHC2 (SHC-transforming protein 2, UniProt P98077)
GTPBP3 (5-taurinomethyluridine-[tRNA] synthase subunit GTPB3, mitochondrial, UniProt Q969Y2)
ECHDC3 (Enoyl-CoA hydratase domain-containing protein 3, mitochondrial, UniProt Q96DC8)
RASL10B (Ras-like protein family member 10B, UniProt Q96S79)
SARDH (Sarcosine dehydrogenase, mitochondrial, UniProt Q9UL12)

hu.MAP: huMAP3_15291.1
Evidence: machine learning method evidence used in automatic assertion (ECO:0008004)